Organism: Salvia bowleyana
Source: MapMan bin assignment (PLAZA 5.0)

Genes assigned to this bin (2):
- SalBow4G0219
- SalBow4G0808

MapMan bin: Coenzyme metabolism > NAD/NADP biosynthesis > de-novo pathway > quinolinate phosphoribosyl transferase
Identifier: 7.9.1.3
Parent bin: Coenzyme metabolism > NAD/NADP biosynthesis > de-novo pathway
